Pathway: Biosynthesis of various siderophores - Clavibacter nebraskensis
KEGG pathway cmc00975
Organism: Clavibacter nebraskensis (Prokaryotes > Bacteria > Actinomycetota > Clavibacter)
Projected from a reference pathway through KEGG orthologs, so not all of it need apply to this organism.
Class: Metabolism > Biosynthesis of other secondary metabolites

Reactions
Links L-Aspartate 4-semialdehyde and L-2,4-Diaminobutanoate. L-Glutamate + L-Aspartate 4-semialdehyde <=> 2-Oxoglutarate + L-2,4-Diaminobutanoate (R06977, EC 2.6.1.76). Catalysed by diaminobutyrate-2-oxoglutarate transaminase: CMN_02841.
Links L-2,4-Diaminobutanoate and 1,3-Diaminopropane. L-2,4-Diaminobutanoate <=> 1,3-Diaminopropane + CO2 (R07650, EC 4.1.1.86). Catalysed by L-2,4-diaminobutyrate decarboxylase: CMN_02059.
Cadaverine + FADH2 + Oxygen <=> N-Hydroxycadaverine + FAD + H2O (R13598, EC 1.14.13.-). Catalysed by putrescine/cadaverine/1,3-diaminopropane N-hydroxylase: alcA (CMN_02058).
